MapMan bin: Phytohormone action > jasmonic acid > conjugation and degradation > jasmonoyl-amino acid synthetase (JAR1)
Species: Carica papaya
Database: MapMan bin assignment (PLAZA 5.0)
Identifier: 11.7.3.2
Parent bin: Phytohormone action > jasmonic acid > conjugation and degradation

Genes assigned to this bin (1):
- Cpa.g.sc1483.1
